A KEGG organism pathway
Organism: Lotus japonicus (Eukaryotes > Plants > Eudicots > Pea family)
The steps and any description are KEGG's general ones. This genome's genes are matched to them by orthology.

## Reaction sequence 1
1. D-Fructose 6-phosphate => D-Glucosamine 6-phosphate. L-Glutamine + D-Fructose 6-phosphate <=> L-Glutamate + D-Glucosamine 6-phosphate (R00768, EC 2.6.1.16). Catalysed by glutamine---fructose-6-phosphate transaminase (isomerizing): Lj1g3v2838100.1, Lj1g3v2838100.2, Lj1g3v2838100.3.
2. D-Glucosamine 6-phosphate => N-Acetyl-D-glucosamine 6-phosphate. Acetyl-CoA + D-Glucosamine 6-phosphate <=> CoA + N-Acetyl-D-glucosamine 6-phosphate (R02058, EC 2.3.1.4). Catalysed by glucosamine-phosphate N-acetyltransferase: Lj1g3v4753330.1, Lj1g3v4753340.1, Lj1g3v4717300.1.
3. N-Acetyl-D-glucosamine 6-phosphate <=> N-Acetyl-alpha-D-glucosamine 1-phosphate (R08193, EC 5.4.2.3). Catalysed by phosphoacetylglucosamine mutase: Lj2g3v1986460.1.
4. N-Acetyl-alpha-D-glucosamine 1-phosphate => UDP-N-acetyl-alpha-D-glucosamine. UTP + N-Acetyl-alpha-D-glucosamine 1-phosphate <=> Diphosphate + UDP-N-acetyl-alpha-D-glucosamine (R00416, EC 2.7.7.23). Catalysed by UDP-N-acetylglucosamine/UDP-N-acetylgalactosamine diphosphorylase: Lj4g3v0243980.1.

## Reaction sequence 2
1. alpha-D-Glucose => alpha-D-Glucose 6-phosphate. ATP + alpha-D-Glucose <=> ADP + alpha-D-Glucose 6-phosphate (R01786, EC 2.7.1.1). Catalysed by hexokinase: Lj0g3v0022069.1, Lj0g3v0022669.1, Lj0g3v0323989.1, Lj2g3v2537560.1, Lj2g3v2089780.3, Lj3g3v2318220.1, Lj2g3v0852070.1, Lj2g3v0852070.2, Lj1g3v1302660.1, Lj4g3v3043790.1, Lj4g3v3043790.2, Lj5g3v0186690.1.
2. alpha-D-Glucose 6-phosphate <=> D-Glucose 1-phosphate. D-Glucose 1-phosphate <=> alpha-D-Glucose 6-phosphate (R00959, EC 5.4.2.2). Catalysed by phosphoglucomutase: Lj5g3v2029660.1, Lj5g3v2029660.2, Lj0g3v0298899.1, Lj4g3v3099620.1.
3. D-Glucose 1-phosphate <=> UDP-glucose. UTP + D-Glucose 1-phosphate <=> Diphosphate + UDP-glucose (R00289, EC 2.7.7.64, 2.7.7.9). Catalysed by UTP--glucose-1-phosphate uridylyltransferase: Lj2g3v2512080.1, Lj0g3v0055359.1, Lj1g3v3330240.1; UDP-sugar pyrophosphorylase: Lj0g3v0214629.1, Lj0g3v0214629.2.

## Reaction sequence 3
1. UDP-glucose => UDP-glucuronate. UDP-glucose + H2O + 2 NAD+ <=> UDP-glucuronate + 2 NADH + 2 H+ (R00286, EC 1.1.1.22). Catalysed by UDPglucose 6-dehydrogenase: Lj2g3v1254000.1, Lj0g3v0246929.1, Lj1g3v3007740.1, Lj2g3v1079540.1, Lj2g3v1079540.2, Lj4g3v0679860.1, Lj4g3v0679860.2.
2. UDP-glucuronate => UDP-D-xylose. UDP-glucuronate <=> UDP-D-xylose + CO2 (R01384, EC 4.1.1.35). Catalysed by UDP-glucuronate decarboxylase: Lj5g3v0615070.1, Lj5g3v0615080.1, Lj5g3v0615080.2, Lj3g3v3187340.1, Lj3g3v3187340.2, Lj3g3v3188370.1, Lj3g3v3188370.2, Lj3g3v3188380.1, Lj3g3v3188380.2, Lj5g3v1627910.1, Lj5g3v1627920.1, Lj4g3v2312430.1; UDP-apiose/xylose synthase: Lj3g3v1128880.1, Lj3g3v1131210.1, Lj3g3v2995680.1.
3. UDP-D-xylose <=> UDP-L-arabinose. UDP-L-arabinose <=> UDP-D-xylose (R01473, EC 5.1.3.5). Catalysed by UDP-arabinose 4-epimerase: Lj0g3v0254979.1, Lj0g3v0254979.2, Lj4g3v2704700.1, Lj4g3v2704700.2.

## Reaction sequence 4
1. D-Mannose => D-Mannose 6-phosphate. ATP + D-Mannose <=> ADP + D-Mannose 6-phosphate (R01326, EC 2.7.1.1). Catalysed by hexokinase: Lj0g3v0022069.1, Lj0g3v0022669.1, Lj0g3v0323989.1, Lj2g3v2537560.1, Lj2g3v2089780.3, Lj3g3v2318220.1, Lj2g3v0852070.1, Lj2g3v0852070.2, Lj1g3v1302660.1, Lj4g3v3043790.1, Lj4g3v3043790.2, Lj5g3v0186690.1.
2. D-Mannose 6-phosphate <=> D-Mannose 1-phosphate (R01818, EC 5.4.2.8). Catalysed by phosphomannomutase: Lj1g3v2627530.1, Lj0g3v0159069.1.
3. D-Mannose 1-phosphate <=> GDP-mannose. GTP + D-Mannose 1-phosphate <=> Diphosphate + GDP-mannose (R00885, EC 2.7.7.13). Catalysed by mannose-1-phosphate guanylyltransferase: Lj2g3v2645150.1, Lj1g3v0415810.1, Lj1g3v0415810.2, Lj2g3v1022230.1.

## Reaction sequence 5
1. myo-Inositol => D-Glucuronate. myo-Inositol + Oxygen <=> D-Glucuronate + H2O (R01184, EC 1.13.99.1). Catalysed by inositol oxygenase: Lj0g3v0074999.1, Lj2g3v0894410.1, Lj2g3v0895440.1, Lj3g3v2320500.1, Lj3g3v2320500.2.
2. D-Glucuronate => D-Glucuronate 1-phosphate. ATP + D-Glucuronate <=> ADP + D-Glucuronate 1-phosphate (R01476, EC 2.7.1.43). Catalysed by glucuronokinase: Lj2g3v0920490.1.
3. D-Glucuronate 1-phosphate <=> UDP-glucuronate. UTP + D-Glucuronate 1-phosphate <=> Diphosphate + UDP-glucuronate (R01381, EC 2.7.7.64). Catalysed by UDP-sugar pyrophosphorylase: Lj0g3v0214629.1, Lj0g3v0214629.2.

## Reaction sequence 6
1. L-Fucose => L-Fucose 1-phosphate. ATP + L-Fucose <=> ADP + L-Fucose 1-phosphate (R03161, EC 2.7.1.52). Catalysed by fucokinase / fucose-1-phosphate guanylyltransferase: Lj1g3v5038190.1, Lj1g3v5038190.2.
2. L-Fucose 1-phosphate <=> GDP-L-fucose. GTP + L-Fucose 1-phosphate <=> Diphosphate + GDP-L-fucose (R01951, EC 2.7.7.30). Catalysed by fucokinase / fucose-1-phosphate guanylyltransferase: Lj1g3v5038190.1, Lj1g3v5038190.2.

## Further reactions
  N-Acetyl-alpha-D-galactosamine 1-phosphate <=> UDP-N-acetyl-D-galactosamine. UTP + N-Acetyl-alpha-D-galactosamine 1-phosphate <=> Diphosphate + UDP-N-acetyl-D-galactosamine (R10183, EC 2.7.7.83). Catalysed by UDP-N-acetylglucosamine/UDP-N-acetylgalactosamine diphosphorylase: Lj4g3v0243980.1.
  D-Fructose 6-phosphate <=> D-Mannose 6-phosphate. D-Mannose 6-phosphate <=> D-Fructose 6-phosphate (R00772, EC 5.3.1.8). Catalysed by mannose-6-phosphate isomerase: Lj0g3v0344639.1.
  alpha-D-Galactose 1-phosphate <=> UDP-alpha-D-galactose. UDP-glucose + alpha-D-Galactose 1-phosphate <=> D-Glucose 1-phosphate + UDP-alpha-D-galactose (R00955, EC 2.7.7.12). Catalysed by UDPglucose--hexose-1-phosphate uridylyltransferase: Lj6g3v0227390.1, Lj6g3v0227390.2.
  beta-L-Arabinose 1-phosphate <=> UDP-L-arabinose. UTP + beta-L-Arabinose 1-phosphate <=> Diphosphate + UDP-L-arabinose (R03077, EC 2.7.7.64). Catalysed by UDP-sugar pyrophosphorylase: Lj0g3v0214629.1, Lj0g3v0214629.2.
  UDP-glucuronate <=> UDP-D-galacturonate (R01385, EC 5.1.3.6). Catalysed by UDP-glucuronate 4-epimerase: Lj0g3v0018979.1, Lj4g3v2020440.1, Lj4g3v1314980.1, Lj2g3v1240070.1, Lj6g3v0290860.1, Lj3g3v2737450.1.
  UDP-glucose <=> UDP-alpha-D-galactose (R00291, EC 5.1.3.2). Catalysed by UDP-glucose 4-epimerase: Lj0g3v0047069.1, Lj2g3v2088380.1, Lj4g3v2916520.1, Lj4g3v3004130.1.
  Chitin => N-Acetyl-D-glucosamine. Chitin + H2O <=> N-Acetyl-D-glucosamine + Chitin (R01206, EC 3.2.1.14). Catalysed by chitinase: Lj0g3v0362579.1, Lj6g3v1078650.1, Lj6g3v1078670.1, Lj3g3v0211980.1, Lj0g3v0129629.1, Lj1g3v5021150.1, Lj1g3v5021150.2, Lj5g3v1961260.1, Lj5g3v1962290.1, Lj3g3v0931350.1, Lj3g3v0931360.1, Lj2g3v1267200.1, Lj0g3v0284719.1, Lj5g3v1190130.1, Lj3g3v3336160.1, Lj5g3v0525250.1, Lj5g3v0525260.1, Lj3g3v0339030.3, Lj3g3v0339030.1, Lj3g3v0339030.2; basic endochitinase B: Lj0g3v0213179.1, Lj0g3v0247049.1, Lj1g3v3330050.1.
  D-Glucosamine => D-Glucosamine 6-phosphate. ATP + D-Glucosamine <=> ADP + D-Glucosamine 6-phosphate (R01961, EC 2.7.1.1). Catalysed by hexokinase: Lj0g3v0022069.1, Lj0g3v0022669.1, Lj0g3v0323989.1, Lj2g3v2537560.1, Lj2g3v2089780.3, Lj3g3v2318220.1, Lj2g3v0852070.1, Lj2g3v0852070.2, Lj1g3v1302660.1, Lj4g3v3043790.1, Lj4g3v3043790.2, Lj5g3v0186690.1.
  Chitin => Chitobiose. Chitin + H2O <=> Chitobiose + Chitin (R02334, EC 3.2.1.14). Catalysed by chitinase: Lj0g3v0362579.1, Lj6g3v1078650.1, Lj6g3v1078670.1, Lj3g3v0211980.1, Lj0g3v0129629.1, Lj1g3v5021150.1, Lj1g3v5021150.2, Lj5g3v1961260.1, Lj5g3v1962290.1, Lj3g3v0931350.1, Lj3g3v0931360.1, Lj2g3v1267200.1, Lj0g3v0284719.1, Lj5g3v1190130.1, Lj3g3v3336160.1, Lj5g3v0525250.1, Lj5g3v0525260.1, Lj3g3v0339030.3, Lj3g3v0339030.1, Lj3g3v0339030.2; basic endochitinase B: Lj0g3v0213179.1, Lj0g3v0247049.1, Lj1g3v3330050.1.
  Chitobiose => N-Acetyl-D-glucosamine. Chitobiose + H2O <=> 2 N-Acetyl-D-glucosamine (R00022, EC 3.2.1.52). Catalysed by hexosaminidase: Lj1g3v3183520.1, Lj0g3v0256609.1.
  alpha-D-Glucose 6-phosphate <=> beta-D-Fructose 6-phosphate (R02740, EC 5.3.1.9). Catalysed by glucose-6-phosphate isomerase: Lj1g3v1582530.1, Lj3g3v0029610.1, Lj0g3v0299609.1, Lj1g3v0913320.1.
  alpha-D-Glucose 6-phosphate <=> D-Fructose 6-phosphate (R13199, EC 5.3.1.9). Catalysed by glucose-6-phosphate isomerase: Lj1g3v1582530.1, Lj3g3v0029610.1, Lj0g3v0299609.1, Lj1g3v0913320.1.
  D-Glucose 1-phosphate <=> ADP-glucose. ATP + D-Glucose 1-phosphate <=> Diphosphate + ADP-glucose (R00948, EC 2.7.7.27). Catalysed by glucose-1-phosphate adenylyltransferase: Lj1g3v2126130.1, Lj1g3v4819990.1, Lj1g3v4819990.2, Lj0g3v0050689.1, Lj2g3v3337310.1, Lj1g3v3384550.1, Lj4g3v2400900.1, Lj3g3v3362020.1, Lj3g3v3362020.2.
  UDP-glucose => UDP-6-sulfoquinovose. UDP-glucose + Sulfite <=> UDP-6-sulfoquinovose + H2O (R05775, EC 3.13.1.1). Catalysed by UDP-sulfoquinovose synthase: Lj1g3v4192290.1, Lj1g3v4202330.1.
  UDP-glucuronate => UDP-apiose. UDP-glucuronate <=> UDP-apiose + CO2 (R01386). Catalysed by UDP-apiose/xylose synthase: Lj3g3v1128880.1, Lj3g3v1131210.1, Lj3g3v2995680.1.
  UDP-D-xylose => 1,4-beta-D-Xylan. UDP-D-xylose + 1,4-beta-D-Xylan <=> UDP + 1,4-beta-D-Xylan (R03928, EC 2.4.2.24). Catalysed by 1,4-beta-D-xylan synthase: Lj1g3v4863120.1.
  1,4-beta-D-Xylan => D-Xylose. D-Xylose + 1,4-beta-D-Xylan <=> 1,4-beta-D-Xylan + H2O (R01433, EC 3.2.1.37). Catalysed by xylan 1,4-beta-xylosidase: Lj3g3v2385550.1, Lj3g3v2385550.2, Lj6g3v2218790.1, Lj5g3v2099530.1, Lj4g3v0336910.1, Lj4g3v0338090.1.
  UDP-L-arabinose <=> UDP-L-arabinofuranose (R09009, EC 5.4.99.30). Catalysed by reversibly glycosylated polypeptide / UDP-arabinopyranose mutase: Lj0g3v0228359.1, Lj1g3v2809440.1, Lj1g3v2809440.2, Lj1g3v2809440.3, Lj1g3v2809440.4, Lj0g3v0294419.1, Lj0g3v0092569.1, Lj2g3v1241120.1.
  Arabinan => L-Arabinose. Arabinan + H2O <=> Arabinan + L-Arabinose (R01762, EC 3.2.1.55). Catalysed by alpha-L-arabinofuranosidase: Lj4g3v0523510.1, Lj1g3v4059030.1, Lj1g3v4059030.2.
  GDP-mannose <=> GDP-L-galactose (R00889, EC 5.1.3.18). Catalysed by GDP-D-mannose 3', 5'-epimerase: Lj1g3v4979970.1, Lj0g3v0283729.1, Lj0g3v0283729.2, Lj0g3v0283729.3, Lj0g3v0283729.4, Lj0g3v0283729.5, Lj0g3v0283729.6.
  GDP-mannose <=> GDP-L-gulose (R07672, EC 5.1.3.18). Catalysed by GDP-D-mannose 3', 5'-epimerase: Lj1g3v4979970.1, Lj0g3v0283729.1, Lj0g3v0283729.2, Lj0g3v0283729.3, Lj0g3v0283729.4, Lj0g3v0283729.5, Lj0g3v0283729.6.
  alpha-D-Galactose 1-phosphate <=> UDP-alpha-D-galactose. UTP + alpha-D-Galactose 1-phosphate <=> Diphosphate + UDP-alpha-D-galactose (R00502, EC 2.7.7.64). Catalysed by UDP-sugar pyrophosphorylase: Lj0g3v0214629.1, Lj0g3v0214629.2.
  1-Phospho-alpha-D-galacturonate => D-Galacturonate. ATP + D-Galacturonate <=> ADP + 1-Phospho-alpha-D-galacturonate (R01980, EC 2.7.1.44). Catalysed by galacturonokinase: Lj4g3v3015190.1.
  UDP-D-galacturonate => Pectin. n UDP-D-galacturonate <=> n UDP + Pectin (R05191, EC 2.4.1.43). Catalysed by alpha-1,4-galacturonosyltransferase: Lj0g3v0012429.1, Lj0g3v0199279.1, Lj0g3v0199279.2, Lj1g3v2580640.1, Lj1g3v2580640.2, Lj1g3v2580640.3, Lj1g3v4451570.1, Lj1g3v4451570.2, Lj1g3v4451570.3, Lj2g3v3246870.1, Lj1g3v3580460.1, Lj6g3v1705050.1, Lj0g3v0358439.1, Lj4g3v0094920.1, Lj0g3v0172249.1, Lj1g3v2596960.1, Lj4g3v1736150.1, Lj5g3v1015550.1, Lj3g3v2769450.1.
  GDP-L-fucose <=> GDP-4-dehydro-6-deoxy-D-mannose. GDP-L-fucose + NADP+ <=> GDP-4-dehydro-6-deoxy-D-mannose + NADPH + H+ (R05692, EC 1.1.1.271). Catalysed by GDP-L-fucose synthase: Lj4g3v2151390.1, Lj4g3v2151390.2, Lj6g3v0367980.1.
  D-Fructose => D-Fructose 6-phosphate. ATP + D-Fructose <=> ADP + D-Fructose 6-phosphate (R00760, EC 2.7.1.1, 2.7.1.4). Catalysed by hexokinase: Lj0g3v0022069.1, Lj0g3v0022669.1, Lj0g3v0323989.1, Lj2g3v2537560.1, Lj2g3v2089780.3, Lj3g3v2318220.1, Lj2g3v0852070.1, Lj2g3v0852070.2, Lj1g3v1302660.1, Lj4g3v3043790.1, Lj4g3v3043790.2, Lj5g3v0186690.1; fructokinase: Lj5g3v2029610.1, Lj3g3v0381590.1, Lj2g3v0462540.1, Lj3g3v3314910.1, Lj3g3v3314910.2.
  alpha-D-Xylose 1-phosphate <=> UDP-D-xylose. UTP + alpha-D-Xylose 1-phosphate <=> Diphosphate + UDP-D-xylose (R01471, EC 2.7.7.64). Catalysed by UDP-sugar pyrophosphorylase: Lj0g3v0214629.1, Lj0g3v0214629.2.
  N-Acetyl-D-galactosamine => N-Acetyl-alpha-D-galactosamine 1-phosphate. N-Acetyl-D-galactosamine + ATP <=> N-Acetyl-alpha-D-galactosamine 1-phosphate + ADP (R08967, EC 2.7.1.157). Catalysed by N-acetylgalactosamine kinase: Lj0g3v0357339.1, Lj4g3v2263880.1.

## Other genes on the map
  Lj0g3v0004199.1: - [K00326; EC 1.6.2.2]
  Lj1g3v4012860.1: - [K00326; EC 1.6.2.2]
  Lj1g3v4012860.2: - [K00326; EC 1.6.2.2]
  Lj4g3v1876780.1: - [K00326; EC 1.6.2.2]
  Lj0g3v0024229.1: - [K12450; EC 4.2.1.76]
  Lj0g3v0024229.2: - [K12450; EC 4.2.1.76]
  Lj0g3v0024229.3: - [K12450; EC 4.2.1.76]
  Lj2g3v2003110.1: - [K12451; EC 5.1.3.-, 1.1.1.-]
  Lj4g3v1327750.1: - [K12451; EC 5.1.3.-, 1.1.1.-]

## Compounds on the reference map, across all species
UDP-glucose; D-Glucose; UDP-N-acetyl-alpha-D-glucosamine; UDP-alpha-D-galactose; D-Fructose 6-phosphate; D-Fructose; GDP-mannose; D-Glucose 1-phosphate; CMP-N-acetylneuraminate; N-Acetyl-D-glucosamine; D-Mannose; UDP-glucuronate; D-Xylose; UDP-D-xylose; D-Glucuronate; UDP-N-acetyl-D-galactosamine; D-Arabinose; L-Arabinose; alpha-D-Glucose; N-Acetylneuraminate; D-Mannose 6-phosphate; GDP-L-fucose; D-Glucosamine; D-Galacturonate; D-Glucosamine 6-phosphate; N-Acetyl-D-glucosamine 6-phosphate; GDP-glucose; alpha-D-Galactose 1-phosphate; Chitin; ADP-glucose; CDP-glucose; UDP-D-galacturonate; D-Mannose 1-phosphate; N-Acetyl-D-mannosamine; alpha-D-Glucose 6-phosphate; Pectin; Chitosan; UDP-L-arabinose; GDP-D-mannuronate; alpha-D-Galactose; Ferricytochrome b5; Ferrocytochrome b5; L-Fucose; UDP-N-acetylmuramate; N-Acetyl-D-galactosamine; UDP-N-acetyl-D-mannosamine; CDP-4-dehydro-6-deoxy-D-glucose; GDP-4-dehydro-6-deoxy-D-mannose; UDP-apiose; Chitobiose; CDP-abequose; UDP-L-rhamnose; GDP-L-galactose; 1,4-beta-D-Xylan; Arabinan; N-Acetylmuramate; GDP-6-deoxy-D-talose; L-Fucose 1-phosphate; GDP-6-deoxy-D-mannose; N-Glycoloyl-neuraminate; CDP-3,6-dideoxy-D-glucose; CDP-3,6-dideoxy-D-mannose; CMP-N-glycoloylneuraminate; UDP-alpha-D-galactofuranose; beta-L-Arabinose 1-phosphate; 1-Phospho-alpha-D-galacturonate; UDP-4-dehydro-6-deoxy-D-glucose; N-Acetyl-D-mannosamine 6-phosphate; CDP-4-dehydro-3,6-dideoxy-D-glucose; N-Acetyl-alpha-D-glucosamine 1-phosphate; UDP-N-acetyl-2-amino-2-deoxy-D-glucuronate; UDP-2-acetamido-4-dehydro-2,6-dideoxyglucose; UDP-2-acetamido-4-amino-2,4,6-trideoxy-alpha-D-glucose; UDP-N-acetyl-3-(1-carboxyvinyl)-D-glucosamine; D-Glucuronate 1-phosphate; D-Glucosaminide; alpha-D-Glucosamine 1-phosphate; UDP-N-acetyl-D-mannosaminouronate; N-Acetylneuraminate 9-phosphate; D-Galactosamine 6-phosphate; UDP-6-sulfoquinovose; UDP-N-acetyl-D-galactosaminuronic acid; GDP-L-gulose; UDP-L-Ara4N; UDP-L-Ara4FN; UDP-L-Ara4O; Undecaprenyl phosphate alpha-L-Ara4FN; Undecaprenyl phosphate alpha-L-Ara4N; alpha-D-Arabinopyranose 1-phosphate; N-Acetylmuramic acid 6-phosphate; GDP-D-arabinopyranose; CDP-4-dehydro-3,6-dideoxy-D-glucose epimer; CDP-ascarylose; UDP-4-keto-rhamnose; N-Acetyl-alpha-D-galactosamine 1-phosphate; UDP-L-arabinofuranose; UDP-2,3-diacetamido-2,3-dideoxy-alpha-D-glucuronate; UDP-2,3-diacetamido-2,3-dideoxy-alpha-D-mannuronate; 1,6-Anhydro-N-acetyl-beta-muramate; UDP-2-acetamido-2,6-dideoxy-beta-L-arabino-hexos-4-ulose; UDP-4-amino-4,6-dideoxy-N-acetyl-beta-L-altrosamine; UDP-2,4-bis(acetamido)-2,4,6-trideoxy-beta-L-altropyranose; 2,4-Bis(acetamido)-2,4,6-trideoxy-beta-L-altropyranose; Pseudaminic acid; CMP-pseudaminic acid; UDP-N,N'-diacetylbacillosamine; UDP-2-acetamido-3-amino-2,3-dideoxy-alpha-D-glucuronate; UDP-2-acetamido-2-deoxy-alpha-D-ribo-hex-3-uluronate; N,N'-Diacetyllegionaminate; CMP-N,N'-diacetyllegionaminate; 2,4-Diacetamido-2,4,6-trideoxy-D-mannopyranose; GDP-4-amino-4,6-dideoxy-alpha-D-mannose; GDP-4-acetamido-4,6-dideoxy-alpha-D-mannose; 3-Deoxy-D-glycero-D-galacto-non-2-ulopyranosonate; N-Acetylmuramic acid alpha-1-phosphate; 3-Deoxy-D-glycero-D-galacto-non-2-ulopyranosonate 9-phosphate; CMP-3-deoxy-D-glycero-D-galacto-non-2-ulopyranosonate; alpha-D-Galactosamine 1-phosphate

The pathway described above: Amino sugar and nucleotide sugar metabolism - Lotus japonicus
KEGG pathway lja00520
Class: Metabolism > Carbohydrate metabolism

## Modules complete in this genome
  UDP-Glc biosynthesis, Glc => UDP-Glc (M00549)
  UDP-GlcNAc biosynthesis, eukaryotes, Fru-6P => UDP-GlcNAc (M00892)
  UDP-L-Ara biosynthesis, L-Ala => UDP-L-Ala (M00998)
  UDP-Xyl/L-Ara biosynthesis, UDP-Glc => UDP-Xyl => UDP-L-Ala (M00997)
  UDP-GlcA/GalA biosynthesis, UDP-Glc => UDP-GlcA => UDP-GalA (M00999)
  UDP-GlcA biosynthesis, myo-inositol => GlcA => UDP-GlcA (M00994)
  UDP-GlcNAc biosynthesis, GlcNAc => UDP-GlcNAc (M01003)
  GDP-Man biosynthesis, Man => GDP-Man (M01015)
  GDP-L-Fuc biosynthesis, L-Fuc => GDP-L-Fuc (M01001)
  GDP-Man biosynthesis, Fru-6P => GDP-Man (M01000)

## Related pathways
  Glycolysis / Gluconeogenesis; Pentose and glucuronate interconversions; Fructose and mannose metabolism; Galactose metabolism; Ascorbate and aldarate metabolism; Starch and sucrose metabolism; N-Glycan biosynthesis
